Clusters of the STRING functional association network
Organism: Oryza glaberrima
Each line gives the genes, then the name.

I1NQP0_ORYGL, I1NTC4_ORYGL, I1PXT3_ORYGL, I1QAZ2_ORYGL, I1QWU1_ORYGL -> Dynamin GTPase effector domain, and SH3 domain
G2XMM5_ORYGL, I1NM71_ORYGL, I1NN31_ORYGL, I1NNA6_ORYGL, I1NU21_ORYGL, I1NVE7_ORYGL, I1NWS0_ORYGL, I1NWT2_ORYGL, I1NZB3_ORYGL, I1P417_ORYGL, I1PB35_ORYGL, I1PDB7_ORYGL, I1PNN6_ORYGL, I1PR65_ORYGL, I1PS85_ORYGL, I1PWL7_ORYGL, I1Q2Z8_ORYGL, I1Q934_ORYGL, I1QHL2_ORYGL, I1QM68_ORYGL, I1QR22_ORYGL -> Mixed, incl. Notch signaling pathway, and Protein DMP
I1NM71_ORYGL, I1NN31_ORYGL, I1NNA6_ORYGL, I1NVE7_ORYGL, I1NWT2_ORYGL, I1NZB3_ORYGL, I1P417_ORYGL, I1PB35_ORYGL, I1PDB7_ORYGL, I1PR65_ORYGL, I1PS85_ORYGL, I1PWL7_ORYGL, I1Q2Z8_ORYGL, I1QHL2_ORYGL, I1QR22_ORYGL -> Mixed, incl. Notch signaling pathway, and Protein DMP
I1NM71_ORYGL, I1NVE7_ORYGL, I1NWT2_ORYGL, I1NZB3_ORYGL, I1P417_ORYGL, I1PDB7_ORYGL -> Notch signaling pathway
I1NN31_ORYGL, I1NNA6_ORYGL, I1Q2Z8_ORYGL, I1QHL2_ORYGL, I1QR22_ORYGL -> Membrane protein ectodomain proteolysis, and Protein DMP
I1NMI2_ORYGL, I1NMP0_ORYGL, I1PHA2_ORYGL, I1PMI6_ORYGL, I1Q237_ORYGL -> Tyrosine-protein kinase, active site, and Receptor-like protein kinase ANXUR1-like
I1PD04_ORYGL, I1PUB0_ORYGL, I1QH68_ORYGL, I1QM15_ORYGL, I1R0Z1_ORYGL -> Mixed, incl. Reticulon-like protein B17/18/21, and Pentatricopeptide repeat-containing protein DG1/EMB2279-like
I1NP60_ORYGL, I1NZG8_ORYGL, I1PGE3_ORYGL, I1PIW4_ORYGL, I1Q0W2_ORYGL, I1Q697_ORYGL, I1QXF5_ORYGL -> Mixed, incl. LEAF RUST 10 DISEASE-RESISTANCE LOCUS RECEPTOR-LIKE PROTEIN KINASE-like 1.1/1.2/1.3/1.4/1.5, and Protein MAINTENANCE OF MERISTEMS-like
I1NQZ6_ORYGL, I1NX91_ORYGL, I1PXL5_ORYGL, I1Q4Y0_ORYGL, I1Q6R8_ORYGL, I1QSD6_ORYGL -> MAP kinase activity, and Protein kinase binding
I1NZ01_ORYGL, I1P300_ORYGL, I1PCL2_ORYGL, I1Q5I2_ORYGL, I1QIS6_ORYGL, I1QMB7_ORYGL -> Mixed, incl. Organic solute transporter Ostalpha, and poly(A) binding
I1NTS2_ORYGL, I1NY39_ORYGL, I1P304_ORYGL, I1P3U2_ORYGL, I1PLX5_ORYGL, I1PM18_ORYGL, I1PQE7_ORYGL, I1PXW1_ORYGL, I1PYE2_ORYGL, I1Q0W0_ORYGL, I1Q951_ORYGL, I1Q975_ORYGL, I1QQR9_ORYGL, I1QT29_ORYGL, I1QUH3_ORYGL, I1QZA2_ORYGL, I1R3Q9_ORYGL, I1R4F0_ORYGL, I1R4F3_ORYGL, I1R4I3_ORYGL, I1R4P0_ORYGL, I1R542_ORYGL -> Mixed, incl. Amino acid transporter, transmembrane domain, and Amino acid/polyamine transporter 2
I1NTS2_ORYGL, I1NY39_ORYGL, I1P304_ORYGL, I1P3U2_ORYGL, I1PLX5_ORYGL, I1PXW1_ORYGL, I1PYE2_ORYGL, I1Q0W0_ORYGL, I1Q951_ORYGL, I1Q975_ORYGL, I1QQR9_ORYGL, I1QT29_ORYGL, I1QZA2_ORYGL, I1R542_ORYGL -> Mixed, incl. Proton-coupled neutral amino acid transporters, and Tryptophan/tyrosine permease family
I1NY39_ORYGL, I1P3U2_ORYGL, I1PLX5_ORYGL, I1Q975_ORYGL, I1QT29_ORYGL, I1QZA2_ORYGL -> Mixed, incl. Receptor-like serine/threonine-protein kinase At4g25390-like, and Proton-coupled neutral amino acid transporters
I1PM18_ORYGL, I1QUH3_ORYGL, I1R3Q9_ORYGL, I1R4F0_ORYGL, I1R4F3_ORYGL, I1R4I3_ORYGL, I1R4P0_ORYGL -> Mixed, incl. Regulation of DNA-templated transcription in response to stress, and PAN domain
I1NJT9_ORYGL, I1NM95_ORYGL, I1NMB2_ORYGL, I1NNW7_ORYGL, I1NP34_ORYGL, I1NP35_ORYGL, I1NP72_ORYGL, I1NPK2_ORYGL, I1NPK3_ORYGL, I1NT94_ORYGL, I1NTD1_ORYGL, I1NTS0_ORYGL, I1NUM6_ORYGL, I1NWL4_ORYGL, I1NWZ0_ORYGL, I1NXM6_ORYGL, I1NYA9_ORYGL, I1P0M4_ORYGL, I1P4H6_ORYGL, I1P9A6_ORYGL, I1P9E1_ORYGL, I1PH73_ORYGL, I1PK03_ORYGL, I1PQL2_ORYGL, I1PUR4_ORYGL, I1PWA8_ORYGL, I1PXF8_ORYGL, I1PXQ7_ORYGL, I1Q193_ORYGL, I1Q2L7_ORYGL, I1Q383_ORYGL, I1Q3B7_ORYGL, I1Q3F8_ORYGL, I1Q4D8_ORYGL, I1Q551_ORYGL, I1Q671_ORYGL, I1Q7V1_ORYGL, I1Q8N6_ORYGL, I1QBP3_ORYGL, I1QE60_ORYGL, I1QEH9_ORYGL, I1QFQ4_ORYGL, I1QGS0_ORYGL, I1QIA2_ORYGL, I1QKH8_ORYGL, I1QLD1_ORYGL, I1QLT8_ORYGL, I1QLT9_ORYGL, I1QMP7_ORYGL, I1QPJ6_ORYGL, I1QQ67_ORYGL, I1QV89_ORYGL, I1QXP1_ORYGL, I1R3R1_ORYGL, I1R406_ORYGL, I1R8F8_ORYGL -> Mixed, incl. Peptidyl-prolyl cis-trans isomerase domain superfamily, and ER Quality Control Compartment (ERQC)
I1NJT9_ORYGL, I1NM95_ORYGL, I1NMB2_ORYGL, I1NP34_ORYGL, I1NP35_ORYGL, I1NP72_ORYGL, I1NPK2_ORYGL, I1NPK3_ORYGL, I1NT94_ORYGL, I1NTD1_ORYGL, I1NUM6_ORYGL, I1NWL4_ORYGL, I1NWZ0_ORYGL, I1NXM6_ORYGL, I1NYA9_ORYGL, I1P0M4_ORYGL, I1P4H6_ORYGL, I1P9A6_ORYGL, I1PH73_ORYGL, I1PK03_ORYGL, I1PQL2_ORYGL, I1PUR4_ORYGL, I1PWA8_ORYGL, I1PXF8_ORYGL, I1PXQ7_ORYGL, I1Q193_ORYGL, I1Q2L7_ORYGL, I1Q383_ORYGL, I1Q3F8_ORYGL, I1Q4D8_ORYGL, I1Q551_ORYGL, I1Q671_ORYGL, I1Q7V1_ORYGL, I1Q8N6_ORYGL, I1QBP3_ORYGL, I1QEH9_ORYGL, I1QFQ4_ORYGL, I1QGS0_ORYGL, I1QIA2_ORYGL, I1QKH8_ORYGL, I1QLD1_ORYGL, I1QLT8_ORYGL, I1QLT9_ORYGL, I1QMP7_ORYGL, I1QPJ6_ORYGL, I1QQ67_ORYGL, I1QV89_ORYGL, I1QXP1_ORYGL, I1R406_ORYGL, I1R8F8_ORYGL -> Peptidyl-prolyl cis-trans isomerase domain superfamily, and ER Quality Control Compartment (ERQC)
I1NJT9_ORYGL, I1NM95_ORYGL, I1NMB2_ORYGL, I1NP34_ORYGL, I1NP35_ORYGL, I1NP72_ORYGL, I1NPK2_ORYGL, I1NPK3_ORYGL, I1NT94_ORYGL, I1NTD1_ORYGL, I1NUM6_ORYGL, I1NWL4_ORYGL, I1NWZ0_ORYGL, I1NXM6_ORYGL, I1NYA9_ORYGL, I1P4H6_ORYGL, I1P9A6_ORYGL, I1PH73_ORYGL, I1PQL2_ORYGL, I1PUR4_ORYGL, I1PWA8_ORYGL, I1PXF8_ORYGL, I1PXQ7_ORYGL, I1Q193_ORYGL, I1Q2L7_ORYGL, I1Q4D8_ORYGL, I1Q551_ORYGL, I1Q7V1_ORYGL, I1Q8N6_ORYGL, I1QBP3_ORYGL, I1QFQ4_ORYGL, I1QIA2_ORYGL, I1QKH8_ORYGL, I1QLD1_ORYGL, I1QLT8_ORYGL, I1QLT9_ORYGL, I1QMP7_ORYGL, I1QPJ6_ORYGL, I1QQ67_ORYGL, I1QXP1_ORYGL, I1R406_ORYGL, I1R8F8_ORYGL -> Peptidyl-prolyl cis-trans isomerase domain superfamily, and ER Quality Control Compartment (ERQC)
I1NJT9_ORYGL, I1NMB2_ORYGL, I1NP34_ORYGL, I1NP35_ORYGL, I1NPK2_ORYGL, I1NPK3_ORYGL, I1NT94_ORYGL, I1NTD1_ORYGL, I1NUM6_ORYGL, I1NWL4_ORYGL, I1NXM6_ORYGL, I1NYA9_ORYGL, I1P4H6_ORYGL, I1P9A6_ORYGL, I1PQL2_ORYGL, I1PUR4_ORYGL, I1PWA8_ORYGL, I1PXQ7_ORYGL, I1Q193_ORYGL, I1Q2L7_ORYGL, I1Q4D8_ORYGL, I1Q551_ORYGL, I1Q7V1_ORYGL, I1Q8N6_ORYGL, I1QBP3_ORYGL, I1QIA2_ORYGL, I1QLD1_ORYGL, I1QLT8_ORYGL, I1QLT9_ORYGL, I1QMP7_ORYGL, I1QPJ6_ORYGL, I1QQ67_ORYGL, I1R8F8_ORYGL -> Peptidyl-prolyl cis-trans isomerase domain superfamily, and ER Quality Control Compartment (ERQC)
I1NMB2_ORYGL, I1NP34_ORYGL, I1NP35_ORYGL, I1NPK2_ORYGL, I1NPK3_ORYGL, I1NT94_ORYGL, I1NUM6_ORYGL, I1NWL4_ORYGL, I1NXM6_ORYGL, I1NYA9_ORYGL, I1P4H6_ORYGL, I1P9A6_ORYGL, I1PQL2_ORYGL, I1PWA8_ORYGL, I1Q193_ORYGL, I1Q2L7_ORYGL, I1Q4D8_ORYGL, I1Q551_ORYGL, I1Q7V1_ORYGL, I1Q8N6_ORYGL, I1QBP3_ORYGL, I1QLD1_ORYGL, I1QLT8_ORYGL, I1QLT9_ORYGL, I1QMP7_ORYGL, I1QPJ6_ORYGL, I1QQ67_ORYGL, I1R8F8_ORYGL -> Peptidyl-prolyl cis-trans isomerase domain superfamily, and Cyclophilin type peptidyl-prolyl cis-trans isomerase/CLD
I1NMB2_ORYGL, I1NP35_ORYGL, I1NT94_ORYGL, I1NUM6_ORYGL, I1NWL4_ORYGL, I1NXM6_ORYGL, I1NYA9_ORYGL, I1P4H6_ORYGL, I1P9A6_ORYGL, I1PQL2_ORYGL, I1PWA8_ORYGL, I1Q193_ORYGL, I1Q2L7_ORYGL, I1Q4D8_ORYGL, I1Q551_ORYGL, I1Q7V1_ORYGL, I1Q8N6_ORYGL, I1QBP3_ORYGL, I1QLD1_ORYGL, I1QLT8_ORYGL, I1QMP7_ORYGL, I1QQ67_ORYGL -> Peptidyl-prolyl cis-trans isomerase domain superfamily, and Cyclophilin type peptidyl-prolyl cis-trans isomerase/CLD
I1NP35_ORYGL, I1NT94_ORYGL, I1NWL4_ORYGL, I1NXM6_ORYGL, I1P4H6_ORYGL, I1PWA8_ORYGL, I1Q193_ORYGL, I1Q2L7_ORYGL, I1Q7V1_ORYGL, I1Q8N6_ORYGL, I1QBP3_ORYGL, I1QLD1_ORYGL, I1QLT8_ORYGL, I1QMP7_ORYGL -> FKBP-type peptidyl-prolyl cis-trans isomerase domain, and Zinc finger, NF-X1-type
I1NP35_ORYGL, I1PWA8_ORYGL, I1Q2L7_ORYGL, I1Q8N6_ORYGL, I1QBP3_ORYGL, I1QLD1_ORYGL -> FKBP-type peptidyl-prolyl cis-trans isomerase, and PsbQ-like domain superfamily
I1NMB2_ORYGL, I1NYA9_ORYGL, I1P9A6_ORYGL, I1Q4D8_ORYGL, I1QQ67_ORYGL -> Mixed, incl. Peptidyl-prolyl cis-trans isomerase FKBP2/11, and Photosynthetic NDH subunit of lumenal location 4/FKBP13-like
I1NM95_ORYGL, I1QFQ4_ORYGL, I1QKH8_ORYGL, I1QXP1_ORYGL, I1R406_ORYGL -> Pigment accumulation in tissues, and AIP/AIPL1/TTC9
I1P0M4_ORYGL, I1PK03_ORYGL, I1Q383_ORYGL, I1Q3F8_ORYGL, I1Q671_ORYGL -> Mixed, incl. PAN domain, and PAN-like domain
I1NQZ7_ORYGL, I1NXQ9_ORYGL, I1PCF1_ORYGL, I1PFL5_ORYGL, I1PFS7_ORYGL, I1PU92_ORYGL, I1Q434_ORYGL -> Mixed, incl. Regulation of MAPK cascade, and Zinc finger, TRAF-type
I1NNW8_ORYGL, I1PLQ9_ORYGL, I1PS59_ORYGL, I1PVK5_ORYGL, I1QK06_ORYGL -> Mixed, incl. Cupin-like domain, and Serine hydrolase FSH
Ogl11g00IJ18_4, I1NKT0_ORYGL, I1NNK8_ORYGL, I1NQV1_ORYGL, I1NVJ8_ORYGL, I1NY42_ORYGL, I1NYM1_ORYGL, I1NYR0_ORYGL, I1P1Y5_ORYGL, I1P287_ORYGL, I1P5L8_ORYGL, I1P7Y5_ORYGL, I1P906_ORYGL, I1P9V1_ORYGL, I1PDL1_ORYGL, I1PDW8_ORYGL, I1PDW9_ORYGL, I1PEE8_ORYGL, I1PFQ4_ORYGL, I1PGH2_ORYGL, I1PHA4_ORYGL, I1PL02_ORYGL, I1PLL1_ORYGL, I1PMC9_ORYGL, I1PME5_ORYGL, I1PQ03_ORYGL, I1PRD8_ORYGL, I1PSE0_ORYGL, I1PSM5_ORYGL, I1PSM6_ORYGL, I1PSX2_ORYGL, I1PTX2_ORYGL, I1PU77_ORYGL, I1PX10_ORYGL, I1PXS5_ORYGL, I1PYI3_ORYGL, I1PZE1_ORYGL, I1PZT4_ORYGL, I1Q0Q5_ORYGL, I1Q1S2_ORYGL, I1Q1T5_ORYGL, I1Q334_ORYGL, I1Q379_ORYGL, I1Q764_ORYGL, I1Q829_ORYGL, I1Q9Q4_ORYGL, I1QDB6_ORYGL, I1QF80_ORYGL, I1QF86_ORYGL, I1QHN5_ORYGL, I1QJ82_ORYGL, I1QMA6_ORYGL, I1QQW6_ORYGL, I1QTY8_ORYGL, I1QU61_ORYGL, I1QUE7_ORYGL, I1QZ43_ORYGL, I1R2I1_ORYGL, I1R3V6_ORYGL, I1R7X4_ORYGL -> Protein phosphatase regulator activity, and Serine/threonine-specific protein phosphatase/bis(5-nucleosyl)-tetraphosphatase
Ogl11g00IJ18_4, I1NKT0_ORYGL, I1NNK8_ORYGL, I1NQV1_ORYGL, I1NY42_ORYGL, I1NYM1_ORYGL, I1P287_ORYGL, I1P5L8_ORYGL, I1P7Y5_ORYGL, I1P906_ORYGL, I1PDW8_ORYGL, I1PDW9_ORYGL, I1PEE8_ORYGL, I1PFQ4_ORYGL, I1PGH2_ORYGL, I1PHA4_ORYGL, I1PLL1_ORYGL, I1PMC9_ORYGL, I1PME5_ORYGL, I1PQ03_ORYGL, I1PSE0_ORYGL, I1PSM5_ORYGL, I1PSM6_ORYGL, I1PSX2_ORYGL, I1PXS5_ORYGL, I1PYI3_ORYGL, I1PZE1_ORYGL, I1Q0Q5_ORYGL, I1Q1S2_ORYGL, I1Q1T5_ORYGL, I1Q334_ORYGL, I1Q379_ORYGL, I1Q764_ORYGL, I1Q829_ORYGL, I1Q9Q4_ORYGL, I1QDB6_ORYGL, I1QF80_ORYGL, I1QF86_ORYGL, I1QMA6_ORYGL, I1QQW6_ORYGL, I1QUE7_ORYGL, I1QZ43_ORYGL, I1R2I1_ORYGL, I1R3V6_ORYGL -> Magnesium-dependent protein serine/threonine phosphatase complex, and Cyclin A/B1/B2 associated events during G2/M transition
I1NKT0_ORYGL, I1NNK8_ORYGL, I1NY42_ORYGL, I1NYM1_ORYGL, I1P287_ORYGL, I1P5L8_ORYGL, I1P906_ORYGL, I1PEE8_ORYGL, I1PGH2_ORYGL, I1PHA4_ORYGL, I1PLL1_ORYGL, I1PMC9_ORYGL, I1PME5_ORYGL, I1PSE0_ORYGL, I1PSX2_ORYGL, I1PXS5_ORYGL, I1PZE1_ORYGL, I1Q1S2_ORYGL, I1Q334_ORYGL, I1Q379_ORYGL, I1Q829_ORYGL, I1Q9Q4_ORYGL, I1QDB6_ORYGL, I1QF80_ORYGL, I1QF86_ORYGL, I1QMA6_ORYGL, I1QQW6_ORYGL, I1QUE7_ORYGL, I1R2I1_ORYGL, I1R3V6_ORYGL -> CTLA4 inhibitory signaling, and Cyclin A/B1/B2 associated events during G2/M transition
I1NKT0_ORYGL, I1NNK8_ORYGL, I1NY42_ORYGL, I1NYM1_ORYGL, I1P287_ORYGL, I1PEE8_ORYGL, I1PGH2_ORYGL, I1PHA4_ORYGL, I1PLL1_ORYGL, I1PME5_ORYGL, I1PSE0_ORYGL, I1PSX2_ORYGL, I1PXS5_ORYGL, I1PZE1_ORYGL, I1Q1S2_ORYGL, I1Q334_ORYGL, I1Q379_ORYGL, I1Q9Q4_ORYGL, I1QDB6_ORYGL, I1QF86_ORYGL, I1QMA6_ORYGL, I1QQW6_ORYGL, I1QUE7_ORYGL, I1R2I1_ORYGL, I1R3V6_ORYGL -> CTLA4 inhibitory signaling, and Cyclin A/B1/B2 associated events during G2/M transition
I1NNK8_ORYGL, I1NY42_ORYGL, I1NYM1_ORYGL, I1P287_ORYGL, I1PEE8_ORYGL, I1PGH2_ORYGL, I1PHA4_ORYGL, I1PLL1_ORYGL, I1PSE0_ORYGL, I1PSX2_ORYGL, I1PZE1_ORYGL, I1Q1S2_ORYGL, I1Q334_ORYGL, I1Q379_ORYGL, I1Q9Q4_ORYGL, I1QDB6_ORYGL, I1QMA6_ORYGL, I1QUE7_ORYGL, I1R2I1_ORYGL, I1R3V6_ORYGL -> Cyclin A/B1/B2 associated events during G2/M transition, and Protein phosphatase 2A, regulatory B subunit, B56
I1NY42_ORYGL, I1NYM1_ORYGL, I1PGH2_ORYGL, I1PHA4_ORYGL, I1PLL1_ORYGL, I1PSX2_ORYGL, I1Q379_ORYGL, I1QDB6_ORYGL, I1QMA6_ORYGL, I1R2I1_ORYGL -> Cyclin A/B1/B2 associated events during G2/M transition
I1NY42_ORYGL, I1NYM1_ORYGL, I1Q379_ORYGL, I1QDB6_ORYGL, I1QMA6_ORYGL -> Cyclin A/B1/B2 associated events during G2/M transition
I1P287_ORYGL, I1PSE0_ORYGL, I1PZE1_ORYGL, I1Q1S2_ORYGL, I1QUE7_ORYGL, I1R3V6_ORYGL -> Cyclin A/B1/B2 associated events during G2/M transition, and TAP42-like family
Ogl11g00IJ18_4, I1NQV1_ORYGL, I1P7Y5_ORYGL, I1PDW9_ORYGL, I1PFQ4_ORYGL, I1PQ03_ORYGL, I1PSM5_ORYGL, I1PSM6_ORYGL, I1Q0Q5_ORYGL, I1Q1T5_ORYGL, I1Q764_ORYGL, I1QZ43_ORYGL -> Mixed, incl. Protein phosphatase 4 complex, and Serine/Threonine protein phosphatase PP2A-like
I1PDW9_ORYGL, I1PSM5_ORYGL, I1PSM6_ORYGL, I1Q0Q5_ORYGL, I1Q1T5_ORYGL, I1Q764_ORYGL, I1QZ43_ORYGL -> Protein phosphatase 4 complex, and Phosphatase activator activity
Ogl11g00IJ18_4, I1NQV1_ORYGL, I1P7Y5_ORYGL, I1PFQ4_ORYGL, I1PQ03_ORYGL -> Serine/Threonine protein phosphatase PP2A-like, and TAP42-like family
I1NVJ8_ORYGL, I1NYR0_ORYGL, I1P1Y5_ORYGL, I1P9V1_ORYGL, I1PRD8_ORYGL, I1PTX2_ORYGL, I1PU77_ORYGL, I1PX10_ORYGL, I1PZT4_ORYGL, I1QJ82_ORYGL, I1QTY8_ORYGL, I1R7X4_ORYGL -> Mixed, incl. Serine-threonine protein phosphatase, N-terminal, and Protein phosphatase type 1 complex
I1NVJ8_ORYGL, I1NYR0_ORYGL, I1P1Y5_ORYGL, I1PRD8_ORYGL, I1PZT4_ORYGL, I1QJ82_ORYGL -> Mixed, incl. Serine-threonine protein phosphatase, N-terminal, and Protein phosphatase inhibitor
